Organism: Lotus japonicus
Source: MapMan bin assignment (MapMan store resource 543)

Genes assigned to this bin (1):
- lotjagi4g1v0464300

MapMan bin: Protein translocation > chloroplast > outer envelope TOC translocation system > preprotein receptor (Toc64-III)
Identifier: 23.1.2.4
Parent bin: Protein translocation > chloroplast > outer envelope TOC translocation system
